# DNA replication - Citrifermentans bemidjiense
KEGG pathway gbm03030
Organism: Citrifermentans bemidjiense (Prokaryotes > Bacteria > Thermodesulfobacteriota > Citrifermentans)
Genes are placed on KEGG's reference pathway by orthology. The organism may not use every step.
Class: Genetic Information Processing > Replication and repair

[Genes]
* Gbem_2021: 3'-to-5' exonuclease, putative [K02342; EC 2.7.7.7]
* dnaE-1 (Gbem_3092): DNA polymerase III, alpha subunit [K02337; EC 2.7.7.7]
* dnaX (Gbem_0212): DNA polymerase III, gamma and tau subunits [K02343; EC 2.7.7.7]
* holB (Gbem_3205): DNA polymerase III, delta-prime subunit [K02341; EC 2.7.7.7]
* holA (Gbem_0755): DNA polymerase III, delta subunit [K02340; EC 2.7.7.7]
* dnaN (Gbem_0002): DNA polymerase III, beta subunit [K02338; EC 2.7.7.7]
* dnaB-1 (Gbem_2801): replicative DNA helicase [K02314; EC 5.6.2.3]
* dnaB-2 (Gbem_3492): replicative DNA helicase [K02314; EC 5.6.2.3]
* dnaG (Gbem_3695): DNA primase [K02316; EC 2.7.7.101]
* ssb (Gbem_3975): single-strand-binding protein [K03111]
* Gbem_0774: ribonuclease H [K03469; EC 3.1.26.4]
* rnhA (Gbem_2453): ribonuclease HI [K03469; EC 3.1.26.4]
* rnhB (Gbem_3425): ribonuclease HII [K03470; EC 3.1.26.4]
* polA (Gbem_0365): DNA polymerase I [K02335; EC 2.7.7.7]
* ligA (Gbem_1336): DNA ligase, NAD-dependent [K01972; EC 6.5.1.2]
